Purine nucleoside salvage in Hymenobacter elongatus

Class: Purine metabolism. Proteins placed by automatic annotation (unreviewed entries).

Other members. Genes: E5J99_09060 (A0A4Z0PM34)
